# Bacterial chemotaxis - Homoserinimonas hongtaonis
KEGG pathway salc02030
Organism: Homoserinimonas hongtaonis (Prokaryotes > Bacteria > Actinomycetota > Homoserinimonas)
Derived from the reference map by orthology, which does not show that the pathway is active here.
Class: Cellular Processes > Cell motility

Interactions and regulation (reference wiring, genes placed by orthology)
Key: -> activation, -| inhibition, => induced expression, =| repressed expression, --- binding, -+- dissociation, ..> indirect effect, -/- lost interaction, ... state change.
the complex of fliN + C2138_13180 [fliM] + fliG ..> the complex of C2138_13190 [motA] + C2138_13185 [motB]
D-Ribose -> C2138_00810 [rbsB]

Genes
C2138_00810: hypothetical protein [K10439]
fliG (C2138_13230): flagellar motor switch protein FliG [K02410]
C2138_13180: hypothetical protein [K02416]
fliN (C2138_13175): flagellar motor switch protein FliN [K02417]
C2138_13190: motility protein A [K02556]
C2138_13185: hypothetical protein [K02557]
